FAD biosynthesis in Micromonospora olivasterospora

Class: Cofactor biosynthesis. Proteins placed by automatic annotation (unreviewed entries).

Sub-pathway: FAD from FMN
Step 1 of 1: FAD synthase (EC 2.7.7.2); riboflavin kinase (EC 2.7.1.26). Genes: JD77_03924 (A0A562IDX8)
  FMN + ATP + H(+) = FAD + diphosphate [RHEA:17237]
  riboflavin + ATP = FMN + ADP + H(+) [RHEA:14357]
